Organism: Panacagrimonas perspica. Proteins placed by automatic annotation (unreviewed entries).

Member: cellulose synthase (UDP-forming) (EC 2.4.1.12). Genes: DFR24_0266 (A0A4R7PBD5)
  [(1->4)-beta-D-glucosyl](n) + UDP-alpha-D-glucose = [(1->4)-beta-D-glucosyl](n+1) + UDP + H(+) [RHEA:19929]
Other members. Genes: DFR24_0268 (A0A4R7PBQ1), DFR24_0267 (A0A4R7PCF1)

Pathway: bacterial cellulose biosynthesis (glycan metabolism) in Panacagrimonas perspica.
